Pentose phosphate pathway in Chlorella ohadii
Subsystem of Chlorella Ohadii GEM (fayazsoleymani/c_ohadii_GEM), a genome-scale metabolic model of Chlorella ohadii. It holds 6 reactions and 17 genes.
The model file names no subsystems; reactions are grouped by the subsystem or pathway that their identifiers have in BiGG, VMH, KEGG or MetaCyc, so a group may be only a fragment of its pathway.

- beta-D-glucose 6-phosphate [cytoplasm] + NAD+ [cytoplasm] => pmet_R10907 [0]. beta-D-glucose-6-phosphate:NAD+ 1-oxidoreductase, encoded by KAI7846059.1 or KAI7838852.1.
- glycerone phosphate + D-glyceraldehyde 3-phosphate => beta-D-Fructose 1,6-bisphosphate in the cytoplasm. beta-D-fructose-1,6-bisphosphate D-glyceraldehyde-3-phosphate-lyase (glycerone-phosphate-forming), encoded by KAI7840511.1 or KAI7838013.1 or KAI7844816.1 or KAI7838012.1 or KAI7840764.1.
- beta-D-Fructose 1,6-bisphosphate + H2O => beta-D-Fructose 6-phosphate + phosphoric acid in the cytoplasm. beta-D-Fructose 1,6-bisphosphate 1-phosphohydrolase, encoded by KAI7839213.1 and KAI7842573.1.
- beta-D-Fructose 6-phosphate + diphosphate => beta-D-Fructose 1,6-bisphosphate + phosphoric acid in the cytoplasm. diphosphate:beta-D-fructose-6-phosphate 1-phosphotransferase, encoded by KAI7839314.1 or KAI7839309.1.
- beta-D-Fructose 6-phosphate + ATP => beta-D-Fructose 1,6-bisphosphate + ADP in the cytoplasm. ATP:D-fructose-6-phosphate 1-phosphotransferase, encoded by KAI7843877.1 or KAI7842609.1 or KAI7838960.1 or KAI7844542.1 or KAI7839314.1 or KAI7839309.1. Closed in the default model.
- ALPHA-GLC-6-P => beta-D-Fructose 6-phosphate in the cytoplasm. alpha-D-Glucose 6-phosphate ketol-isomerase, encoded by KAI7835527.1 and KAI7837397.1. Closed in the default model.

Genes: KAI7839314.1, KAI7839309.1, KAI7839213.1, KAI7842573.1, KAI7846059.1, KAI7838852.1, KAI7840511.1, KAI7838013.1, KAI7844816.1, KAI7838012.1, KAI7840764.1, KAI7843877.1, KAI7842609.1, KAI7838960.1, KAI7844542.1, KAI7835527.1, KAI7837397.1